# Other types of O-glycan biosynthesis - Meriones unguiculatus (Mongolian gerbil)
KEGG pathway mun00514
Organism: Meriones unguiculatus (Mongolian gerbil) (Eukaryotes > Animals > Mammals > Rodents)
Genes are placed on KEGG's reference pathway by orthology. The organism may not use every step.
Class: Metabolism > Glycan biosynthesis and metabolism

O-linked glycosylation is the attachment of monosaccharides to the hydroxyl groups of amino acids, mostly serine and threonine, and is found in eukaryotes, archaea and bacteria. O-glycans exhibit diverse types of modifications where the innermost monosaccharide is N-acetylgalactosamine (map00512), mannose in mammals (map00515), and others (this map) including N-acetylglucosamine, fucose, glucose, galactose, mannose in yeast and arabinose in plants.

Reactions:
- UDP-alpha-D-galactose + Procollagen 5-hydroxy-L-lysine <=> UDP + 5-(D-Galactosyloxy)-L-lysine-procollagen (R03380, EC 2.4.1.50). Catalysed by collagen beta-1,O-galactosyltransferase: Colgalt2 (110546184), Colgalt1 (110549186); lysyl hydroxylase/galactosyltransferase/glucosyltransferase: Plod3 (110566258).
- UDP-glucose + 5-(D-Galactosyloxy)-L-lysine-procollagen <=> UDP + 1,2-D-Glucosyl-5-D-(galactosyloxy)-L-lysine-procollagen (R04491, EC 2.4.1.66). Catalysed by lysyl hydroxylase/galactosyltransferase/glucosyltransferase: Plod3.
- UDP-N-acetyl-D-galactosamine + [Protein]-L-serine <=> UDP + Tn antigen (R05907, EC 2.4.1.41). Catalysed by polypeptide N-acetylgalactosaminyltransferase: Galnt3 (110540278), Galnt18 (110541081), Galnt11 (110542071), Galnt8 (110545549), Galnt16 (110546603), Galnt5 (110549851), Galnt12 (110551135), Galnt15 (110551261), Galnt10 (110551754), Galnt4 (110552123), Galnt9 (110553171), Galnt14 (110553671), Galnt7 (110555077), Galntl6 (110555079), Galnt1 (110555792), Galnt2 (110556369), Galnt17 (110560858), Galnt6 (110562118), Galnt13 (110562898).
- UDP-D-galactose + Tn antigen <=> UDP + Thomsen-Friedenreich antigen (R05908, EC 2.4.1.122). Catalysed by glycoprotein-N-acetylgalactosamine 3-beta-galactosyltransferase: C1galt1 (110554784); C1GALT1-specific chaperone 1: 110540456, C1galt1c1 (110542264).
- Dolichyl phosphate D-mannose + [Protein]-L-serine <=> Dolichyl phosphate + G13027 (R07620, EC 2.4.1.109). Catalysed by dolichyl-phosphate-mannose-protein mannosyltransferase: Pomt2 (110558316), Pomt1 (110560153).
- UDP-D-xylose + G13051 <=> UDP + G03532 (R09290, EC 2.4.2.42). Catalysed by UDP-D-xylose:beta-D-glucoside alpha-1,3-D-xylosyltransferase: Gxylt2 (110549975), Gxylt1 (110563022).
- GDP-L-fucose + [Protein]-L-serine <=> GDP + G13052 (R09295, EC 2.4.1.221). Catalysed by peptide-O-fucosyltransferase: Pofut2 (110545088), Pofut1 (110550093).
- UDP-N-acetyl-D-glucosamine + G13052 <=> UDP + G13053 (R09296, EC 2.4.1.222). Catalysed by fringe: Rfng (110548858), Lfng (110554724), Mfng (110558853).
- CMP-N-acetylneuraminate + G13054 <=> CMP + G05914 (R09297, EC 2.4.3.6). Catalysed by N-acetyllactosaminide alpha-2,3-sialyltransferase (sialyltransferase 6): St3gal3 (110552921).
- CMP-N-acetylneuraminate + G13054 <=> CMP + G10982 (R09298, EC 2.4.3.1). Catalysed by beta-galactoside alpha-2,6-sialyltransferase (sialyltransferase 1): St6gal1 (110548122); beta-galactoside alpha-2,6-sialyltransferase (sialyltransferase 2): St6gal2 (110560861).
- UDP-D-galactose + G13053 <=> UDP + G13054 (R09299, EC 2.4.1.-). Catalysed by beta-1,4-galactosyltransferase 1: B4galt1 (110561670); beta-1,4-galactosyltransferase 2: B4galt2 (110552917); beta-1,4-galactosyltransferase 3: B4galt3 (110554442).
- UDP-N-acetyl-D-glucosamine + [Protein]-L-serine <=> UDP + G12573 (R09304, EC 2.4.1.255). Catalysed by protein O-GlcNAc transferase: Ogt (110540923); EGF domain-specific O-GlcNAc transferase: Eogt (110551653).
- UDP-D-glucose + [Protein]-L-serine <=> UDP + G13051 (R09315, EC 2.4.1.376). Catalysed by EGF-domain serine glucosyl/xylosyltransferase: Poglut1 (110555395).
- UDP-D-xylose + G03532 <=> UDP + G10913 (R12637, EC 2.4.2.62). Catalysed by xylosyl alpha-1,3-xylosyltransferase: Xxylt1 (110557090).

Other genes on the map:
- Pofut3 (110549823): peptide-O-fucosyltransferase [K09669; EC 2.4.1.221]
- Pofut4 (110552015): peptide-O-fucosyltransferase [K11257; EC 2.4.1.221]
